# Erysipelothrix rhusiopathiae ML101

Carbohydrate-active enzymes of this genome, by CAZy family (locus or protein name [GenBank protein]).
Taxonomy ID: 1648
Lineage: cellular organisms; Bacteria; Bacillati; Bacillota; Erysipelotrichia; Erysipelotrichales; Erysipelotrichaceae; Erysipelothrix
Glycoside Hydrolases (GH) in 20 proteins; GlycosylTransferases (GT) in 12 proteins; Polysaccharide Lyases (PL) in 4 proteins; Carbohydrate Esterases (CE) in 2 proteins; Carbohydrate-Binding Modules (CBM) in 6 proteins

GH1 (1): DM789_01265 [AWU40911.1]
GH2+CBM71+CBM71 (1): DM789_03980 [AWU41414.1]
GH4 (1): DM789_02080 [AWU41063.1]
GH20 (3): DM789_01205 (fragment) [AWU40899.1]; β-N-acetylhexosaminidase (ErrhGH20; DM789_03770) [AWU41374.1]; DM789_01200 [AWU40898.1]
GH23 (1): DM789_06735 [AWU41920.1]
GH38 (1): DM789_01260 [AWU40910.1]
GH73 (2): DM789_03330 [AWU41300.1]; DM789_02125 [AWU41071.1]
GH85 (1): DM789_02905 [AWU41221.1]
GH88 (1): DM789_06295 [AWU41837.1]
GH92 (1): DM789_01245 [AWU40907.1]
GH110 (1): DM789_00860 [AWU40842.1]
GH125 (1): DM789_01255 [AWU40909.1]
GH170 (3): DM789_04315 [AWU41479.1]; DM789_04150 [AWU41448.1]; DM789_05860 [AWU41758.1]
GT2 (1): DM789_07805 [AWU42114.1]
GT4 (5): DM789_08485 [AWU42234.1]; DM789_07815 [AWU42116.1]; DM789_04370 [AWU41490.1]; DM789_00820 [AWU40834.1]; DM789_04350 [AWU41486.1]
GT28 (1): DM789_04615 (MurG) [AWU41538.1]
GT51 (1): DM789_03370 [AWU41308.1]
GT119 (2): DM789_00100 [AWU40706.1]; DM789_02935 [AWU41227.1]
GT121 (1): DM789_01770 [AWU41008.1]
GT122 (1): DM789_07800 [AWU42113.1]
PL8 (3): DM789_06235 [AWU41825.1]; DM789_00785 [AWU40828.1]; DM789_03905 [AWU41401.1]
PL12 (1): DM789_06275 [AWU41833.1]
CE4 (1): DM789_04650 [AWU41545.1]
CE9 (1): DM789_06210 (NagA) [AWU41820.1]
CBM16+GH16 (1): DM789_01185 [AWU40895.1]
CBM40+GH33+CBM32 (1): DM789_01555 [AWU40967.1]
CBM50 (2): DM789_08570 [AWU42250.1]; DM789_08565 [AWU42249.1]